Peptidoglycan biosynthesis in Fusobacterium hominis

Class: Cell wall biogenesis. Proteins placed by automatic annotation (unreviewed entries).

Member: D-alanine--D-alanine ligase (EC 6.3.2.4). Genes: ddl (H9Q81_08175, A0A7G9GVT4)
  2 D-alanine + ATP = D-alanyl-D-alanine + ADP + phosphate + H(+) [RHEA:11224]
Member: UDP-N-acetylmuramate dehydrogenase (EC 1.3.1.98). Genes: murB (H9Q81_08170, A0A7G9GVT3)
  UDP-N-acetyl-alpha-D-muramate + NADP(+) = UDP-N-acetyl-3-O-(1-carboxyvinyl)-alpha-D-glucosamine + NADPH + H(+) [RHEA:12248]
Member: glutamate racemase (EC 5.1.1.3). Genes: murI (H9Q81_05665, A0A7G9GUJ6)
  L-glutamate = D-glutamate [RHEA:12813]
Member: UDP-N-acetylmuramoyl-L-alanine--D-glutamate ligase (EC 6.3.2.9). Genes: murD (H9Q81_08155, A0A7G9GVT0)
  UDP-N-acetyl-alpha-D-muramoyl-L-alanine + D-glutamate + ATP = UDP-N-acetyl-alpha-D-muramoyl-L-alanyl-D-glutamate + ADP + phosphate + H(+) [RHEA:16429]
Member: UDP-N-acetylglucosamine 1-carboxyvinyltransferase (EC 2.5.1.7). Genes: murA (H9Q81_07140, A0A7G9GVA8)
  phosphoenolpyruvate + UDP-N-acetyl-alpha-D-glucosamine = UDP-N-acetyl-3-O-(1-carboxyvinyl)-alpha-D-glucosamine + phosphate [RHEA:18681]
Member: UDP-N-acetylmuramate--L-alanine ligase (EC 6.3.2.8). Genes: murC (H9Q81_08165, A0A7G9GVT2)
  UDP-N-acetyl-alpha-D-muramate + L-alanine + ATP = UDP-N-acetyl-alpha-D-muramoyl-L-alanine + ADP + phosphate + H(+) [RHEA:23372]
Member: UDP-N-acetylmuramoyl-L-alanyl-D-glutamate--2,6-diaminopimelate ligase (EC 6.3.2.13). Genes: murE (H9Q81_09770, A0A7G9GWJ9)
  UDP-N-acetyl-alpha-D-muramoyl-L-alanyl-D-glutamate + meso-2,6-diaminopimelate + ATP = UDP-N-acetyl-alpha-D-muramoyl-L-alanyl-gamma-D-glutamyl-meso-2,6-diaminopimelate + ADP + phosphate + H(+) [RHEA:23676]
Member: peptidoglycan glycosyltransferase (EC 2.4.99.28). Genes: rodA (H9Q81_00630, A0A7G9GX47)
  [GlcNAc-(1->4)-Mur2Ac(oyl-L-Ala-gamma-D-Glu-L-Lys-D-Ala-D-Ala)](n)-di-trans,octa-cis-undecaprenyl diphosphate + beta-D-GlcNAc-(1->4)-Mur2Ac(oyl-L-Ala-gamma-D-Glu-L-Lys-D-Ala-D-Ala)-di-trans,octa-cis-undecaprenyl diphosphate = [GlcNAc-(1->4)-Mur2Ac(oyl-L-Ala-gamma-D-Glu-L-Lys-D-Ala-D-Ala)](n+1)-di-trans,octa-cis-undecaprenyl diphosphate + di-trans,octa-cis-undecaprenyl diphosphate + H(+) [RHEA:23708]
Member: UDP-N-acetylmuramoyl-tripeptide--D-alanyl-D-alanine ligase (EC 6.3.2.10). Genes: murF (H9Q81_08145, A0A7G9GVS8)
  D-alanyl-D-alanine + UDP-N-acetyl-alpha-D-muramoyl-L-alanyl-gamma-D-glutamyl-meso-2,6-diaminopimelate + ATP = UDP-N-acetyl-alpha-D-muramoyl-L-alanyl-gamma-D-glutamyl-meso-2,6-diaminopimeloyl-D-alanyl-D-alanine + ADP + phosphate + H(+) [RHEA:28374]
Member: phospho-N-acetylmuramoyl-pentapeptide-transferase (EC 2.7.8.13). Genes: mraY (H9Q81_08150, A0A7G9GVS9)
  UDP-N-acetyl-alpha-D-muramoyl-L-alanyl-gamma-D-glutamyl-meso-2,6-diaminopimeloyl-D-alanyl-D-alanine + di-trans,octa-cis-undecaprenyl phosphate = di-trans,octa-cis-undecaprenyl diphospho-N-acetyl-alpha-D-muramoyl-L-alanyl-D-glutamyl-meso-2,6-diaminopimeloyl-D-alanyl-D-alanine + UMP [RHEA:28386]
Member: undecaprenyldiphospho-muramoylpentapeptide beta-N-acetylglucosaminyltransferase (EC 2.4.1.227). Genes: murG (H9Q81_08160, A0A7G9GVT1)
  di-trans,octa-cis-undecaprenyl diphospho-N-acetyl-alpha-D-muramoyl-L-alanyl-D-glutamyl-meso-2,6-diaminopimeloyl-D-alanyl-D-alanine + UDP-N-acetyl-alpha-D-glucosamine = di-trans,octa-cis-undecaprenyl diphospho-[N-acetyl-alpha-D-glucosaminyl-(1->4)]-N-acetyl-alpha-D-muramoyl-L-alanyl-D-glutamyl-meso-2,6-diaminopimeloyl-D-alanyl-D-alanine + UDP + H(+) [RHEA:31227]
Other members. Genes: H9Q81_06850 (A0A7G9GV54), H9Q81_02265 (A0A7G9GY04), murJ (H9Q81_02790, A0A7G9GYA3)
